Organism: Parageobacillus thermantarcticus. Proteins placed by automatic annotation (unreviewed entries).

Sub-pathway: CoA from (R)-pantothenate
Step 1 of 5: pantothenate kinase (EC 2.7.1.33). Genes: coaX (SAMN05192569_102113, A0A1I0TCA8)
  (R)-pantothenate + ATP = (R)-4'-phosphopantothenate + ADP + H(+) [RHEA:16373]
Step 3 of 5: phosphopantothenoylcysteine decarboxylase (EC 4.1.1.36); phosphopantothenate--cysteine ligase (CTP) (EC 6.3.2.5). Genes: coaBC (SAMN05192569_1003171, A0A1I0SR44)
  N-[(R)-4-phosphopantothenoyl]-L-cysteine + H(+) = (R)-4'-phosphopantetheine + CO2 [RHEA:16793]
  (R)-4'-phosphopantothenate + L-cysteine + CTP = N-[(R)-4-phosphopantothenoyl]-L-cysteine + CMP + diphosphate + H(+) [RHEA:19397]
Step 4 of 5: pantetheine-phosphate adenylyltransferase (EC 2.7.7.3). Genes: coaD (SAMN05192569_101258, A0A1I0T461)
  (R)-4'-phosphopantetheine + ATP + H(+) = 3'-dephospho-CoA + diphosphate [RHEA:19801]
Step 5 of 5: dephospho-CoA kinase (EC 2.7.1.24). Genes: coaE (SAMN05192569_1001292, A0A1I0SKH9)
  3'-dephospho-CoA + ATP = ADP + CoA + H(+) [RHEA:18245]

Pathway: coenzyme A biosynthesis (cofactor biosynthesis) in Parageobacillus thermantarcticus.
